Thiamine metabolism - Rathayibacter iranicus
KEGG pathway ria00730
Organism: Rathayibacter iranicus (Prokaryotes > Bacteria > Actinomycetota > Rathayibacter)
Projected from a reference pathway through KEGG orthologs, so not all of it need apply to this organism.
Class: Metabolism > Metabolism of cofactors and vitamins

Thiamine salvage pathway, HMP/HET => TMP (module M00899, complete in this genome):
Step 1: 5-(2-Hydroxyethyl)-4-methylthiazole => 4-Methyl-5-(2-phosphooxyethyl)thiazole. ATP + 5-(2-Hydroxyethyl)-4-methylthiazole <=> ADP + 4-Methyl-5-(2-phosphooxyethyl)thiazole (R04448, EC 2.7.1.50). Catalysed by hydroxyethylthiazole kinase: C7V51_06450.
Step 2: New starting compound: 4-Amino-5-hydroxymethyl-2-methylpyrimidine => 4-Amino-2-methyl-5-(phosphooxymethyl)pyrimidine. ATP + 4-Amino-5-hydroxymethyl-2-methylpyrimidine <=> ADP + 4-Amino-2-methyl-5-(phosphooxymethyl)pyrimidine (R03471, EC 2.7.1.49). Catalysed by hydroxymethylpyrimidine/phosphomethylpyrimidine kinase: thiD (C7V51_06460).
Step 3: 4-Amino-2-methyl-5-(phosphooxymethyl)pyrimidine => 4-Amino-5-hydroxymethyl-2-methylpyrimidine diphosphate. ATP + 4-Amino-2-methyl-5-(phosphooxymethyl)pyrimidine <=> ADP + 4-Amino-5-hydroxymethyl-2-methylpyrimidine diphosphate (R04509, EC 2.7.4.7). Catalysed by hydroxymethylpyrimidine/phosphomethylpyrimidine kinase: thiD.
Step 4: 4-Amino-5-hydroxymethyl-2-methylpyrimidine diphosphate + 4-Methyl-5-(2-phosphooxyethyl)thiazole => Thiamin monophosphate. 4-Amino-5-hydroxymethyl-2-methylpyrimidine diphosphate + 4-Methyl-5-(2-phosphooxyethyl)thiazole <=> Diphosphate + Thiamin monophosphate (R03223, EC 2.5.1.3). Catalysed by thiamine-phosphate pyrophosphorylase: thiE (C7V51_06455).

Thiamine biosynthesis, archaea, AIR (+ NAD+) => TMP/TPP (module M00896, partly present):
Step 1: Glycine + NAD+ => ADP-5-ethyl-4-methylthiazole-2-carboxylate. Reaction R12026. No gene is listed for this step.
Step 2: ADP-5-ethyl-4-methylthiazole-2-carboxylate => 2-(2-Carboxy-4-methylthiazol-5-yl)ethyl phosphate. Reaction R10711. No gene is listed for this step.
Step 3: New starting compound: Aminoimidazole ribotide => 4-Amino-2-methyl-5-(phosphooxymethyl)pyrimidine. Aminoimidazole ribotide + S-Adenosyl-L-methionine <=> 4-Amino-2-methyl-5-(phosphooxymethyl)pyrimidine + 5'-Deoxyadenosine + L-Methionine + Formate + CO (R03472, EC 4.1.99.17). Catalysed by phosphomethylpyrimidine synthase: C7V51_08415.
Step 4: 4-Amino-2-methyl-5-(phosphooxymethyl)pyrimidine => 4-Amino-5-hydroxymethyl-2-methylpyrimidine diphosphate. Reaction R04509 (thiD), as in step 3 of module M00899.
Step 5: 4-Amino-5-hydroxymethyl-2-methylpyrimidine diphosphate + 2-(2-Carboxy-4-methylthiazol-5-yl)ethyl phosphate => Thiamin monophosphate. 4-Amino-5-hydroxymethyl-2-methylpyrimidine diphosphate + 2-(2-Carboxy-4-methylthiazol-5-yl)ethyl phosphate <=> Thiamin monophosphate + Diphosphate + CO2 (R10712, EC 2.5.1.3). Catalysed by thiamine-phosphate pyrophosphorylase: thiE.
Step 6: Thiamin monophosphate => Thiamin diphosphate. ATP + Thiamin monophosphate <=> ADP + Thiamin diphosphate (R00617, EC 2.7.4.16). Catalysed by thiamine-monophosphate kinase: thiL (C7V51_06200).

Further reactions:
Thiamin monophosphate => Thiamine. Thiamin monophosphate + H2O <=> Thiamine + Orthophosphate (R02135, EC 3.1.3.100). Catalysed by ribosome biogenesis GTPase / thiamine phosphate phosphatase: rsgA (C7V51_07580).
Thiamin diphosphate => Thiamin monophosphate. Thiamin diphosphate + H2O <=> Thiamin monophosphate + Orthophosphate (R00615, EC 3.6.1.-). Catalysed by ribosome biogenesis GTPase / thiamine phosphate phosphatase: rsgA.
Thiamin diphosphate => Thiamin triphosphate. Thiamin diphosphate + ADP <=> Thiamin triphosphate + AMP (R11319, EC 2.7.4.3). Catalysed by adenylate kinase: C7V51_03935, C7V51_09335.
D-Glyceraldehyde 3-phosphate + Pyruvate => 1-Deoxy-D-xylulose 5-phosphate. Pyruvate + D-Glyceraldehyde 3-phosphate <=> 1-Deoxy-D-xylulose 5-phosphate + CO2 (R05636, EC 2.2.1.7). Catalysed by 1-deoxy-D-xylulose-5-phosphate synthase: dxs (C7V51_04540).
[Enzyme]-cysteine + L-Cysteine => [Enzyme]-S-sulfanylcysteine. [Enzyme]-cysteine + L-Cysteine <=> [Enzyme]-S-sulfanylcysteine + L-Alanine (R07460, EC 2.8.1.7). Catalysed by cysteine desulfurase: C7V51_05080.

Modules complete in this genome:
Thiamine salvage pathway, HMP/HET => TMP (M00899)
